Organism: Methylotuvimicrobium alcaliphilum 20Z. Proteins placed by automatic annotation (unreviewed entries).

Sub-pathway: N(2)-acetyl-L-ornithine from L-glutamate
Step 1 of 4: amino-acid N-acetyltransferase (EC 2.3.1.1). Genes: argA (MEALZ_1794, G4T1P8)
  L-glutamate + acetyl-CoA = N-acetyl-L-glutamate + CoA + H(+) [RHEA:24292]
Step 1 of 4: amino-acid N-acetyltransferase (EC 2.3.1.1); glutamate N-acetyltransferase (EC 2.3.1.35). Genes: argJ (MEALZ_0461, G4SYF9)
  L-glutamate + acetyl-CoA = N-acetyl-L-glutamate + CoA + H(+) [RHEA:24292]
  N(2)-acetyl-L-ornithine + L-glutamate = N-acetyl-L-glutamate + L-ornithine [RHEA:15349]
Step 2 of 4: acetylglutamate kinase (EC 2.7.2.8). Genes: argB (MEALZ_0133, G4SUK8)
  N-acetyl-L-glutamate + ATP = N-acetyl-L-glutamyl 5-phosphate + ADP [RHEA:14629]
Step 3 of 4: N-acetyl-gamma-glutamyl-phosphate reductase (EC 1.2.1.38). Genes: argC (MEALZ_0550, G4SZ98)
  N-acetyl-L-glutamate 5-semialdehyde + phosphate + NADP(+) = N-acetyl-L-glutamyl 5-phosphate + NADPH + H(+) [RHEA:21588]
Step 4 of 4: acetylornithine transaminase (EC 2.6.1.11). Genes: argD (MEALZ_1798, G4T1Q2)
  N(2)-acetyl-L-ornithine + 2-oxoglutarate = N-acetyl-L-glutamate 5-semialdehyde + L-glutamate [RHEA:18049]

Sub-pathway: carbamoyl phosphate from bicarbonate
Step 1 of 1: carbamoyl-phosphate synthase (glutamine-hydrolyzing) (EC 6.3.5.5). Genes: carA (MEALZ_1804, G4T1Q8)
  hydrogencarbonate + L-glutamine + 2 ATP + H2O = carbamoyl phosphate + L-glutamate + 2 ADP + phosphate + 2 H(+) [RHEA:18633]
  L-glutamine + H2O = L-glutamate + NH4(+) [RHEA:15889]
Step 1 of 1: carbamoyl-phosphate synthase (glutamine-hydrolyzing) (EC 6.3.5.5); carbamoyl-phosphate synthase (ammonia) (EC 6.3.4.16). Genes: carB (MEALZ_1805, G4T1Q9)
  hydrogencarbonate + L-glutamine + 2 ATP + H2O = carbamoyl phosphate + L-glutamate + 2 ADP + phosphate + 2 H(+) [RHEA:18633]
  hydrogencarbonate + NH4(+) + 2 ATP = carbamoyl phosphate + 2 ADP + phosphate + 2 H(+) [RHEA:18029]

Sub-pathway: L-arginine from L-ornithine and carbamoyl phosphate
Step 2 of 3: argininosuccinate synthase (EC 6.3.4.5). Genes: argG (MEALZ_2644, G4SY18)
  L-citrulline + L-aspartate + ATP = 2-(N(omega)-L-arginino)succinate + AMP + diphosphate + H(+) [RHEA:10932]
Step 3 of 3: argininosuccinate lyase (EC 4.3.2.1). Genes: argH (MEALZ_3075, G4T2L2)
  2-(N(omega)-L-arginino)succinate = fumarate + L-arginine [RHEA:24020]

Pathway: L-arginine biosynthesis (amino-acid biosynthesis) in Methylotuvimicrobium alcaliphilum 20Z.
